Chorismate biosynthesis in Colocasia esculenta

Class: Metabolic intermediate biosynthesis. Proteins placed by automatic annotation (unreviewed entries).

Sub-pathway: chorismate from D-erythrose 4-phosphate and phosphoenolpyruvate
Step 1 of 7: 3-deoxy-7-phosphoheptulonate synthase (EC 2.5.1.54). Genes: Taro_016190 (A0A843UMW4), Taro_044537 (A0A843WUT9)
  D-erythrose 4-phosphate + phosphoenolpyruvate + H2O = 7-phospho-2-dehydro-3-deoxy-D-arabino-heptonate + phosphate [RHEA:14717]
Step 6 of 7: 3-phosphoshikimate 1-carboxyvinyltransferase (EC 2.5.1.19). Genes: Taro_014678 (A0A843UQV9)
  3-phosphoshikimate + phosphoenolpyruvate = 5-O-(1-carboxyvinyl)-3-phosphoshikimate + phosphate [RHEA:21256]
Step 7 of 7: chorismate synthase (EC 4.2.3.5). Genes: Taro_054716 (A0A843XRB7)
  5-O-(1-carboxyvinyl)-3-phosphoshikimate = chorismate + phosphate [RHEA:21020]

Not placed at a step:
Other members. Genes: Taro_016848 (A0A843ULJ1), Taro_016850 (A0A843UPV8)
